Urate degradation in Subtercola vilae

Class: Purine metabolism. Proteins placed by automatic annotation (unreviewed entries).

Sub-pathway: (S)-allantoin from urate
Step 1 of 3: factor independent urate hydroxylase (EC 1.7.3.3). Genes: pucL (D4765_06485, A0A4T2C1N7)
  urate + O2 + H2O = 5-hydroxyisourate + H2O2 [RHEA:21368]
